Protein sumoylation in Hyaloscypha bicolor E

Class: Protein modification. Proteins placed by automatic annotation (unreviewed entries).

Other members. Genes: K444DRAFT_622823 (A0A2J6SER2), K444DRAFT_618023 (A0A2J6SV69), K444DRAFT_646172 (A0A2J6SV90)
